Pyruvate metabolism - Actinomyces marmotae
KEGG pathway amam00620
Organism: Actinomyces marmotae (Prokaryotes > Bacteria > Actinomycetota > Actinomyces)
Derived from the reference map by orthology, which does not show that the pathway is active here.
Class: Metabolism > Carbohydrate metabolism

[Pyruvate oxidation, pyruvate => acetyl-CoA (module M00307, complete in this genome)]
1) Pyruvate + Thiamin diphosphate => 2-(alpha-Hydroxyethyl)thiamine diphosphate. Pyruvate + Thiamin diphosphate <=> 2-(alpha-Hydroxyethyl)thiamine diphosphate + CO2 (R00014, EC 1.2.4.1). Catalysed by pyruvate dehydrogenase E1 component: aceE (HPC72_05885).
2) 2-(alpha-Hydroxyethyl)thiamine diphosphate + Enzyme N6-(lipoyl)lysine <=> [Dihydrolipoyllysine-residue acetyltransferase] S-acetyldihydrolipoyllysine + Thiamin diphosphate (R03270, EC 1.2.4.1). Catalysed by pyruvate dehydrogenase E1 component: aceE.
3) [Dihydrolipoyllysine-residue acetyltransferase] S-acetyldihydrolipoyllysine <=> Acetyl-CoA + Enzyme N6-(dihydrolipoyl)lysine. Acetyl-CoA + Enzyme N6-(dihydrolipoyl)lysine <=> CoA + [Dihydrolipoyllysine-residue acetyltransferase] S-acetyldihydrolipoyllysine (R02569, EC 2.3.1.12). Catalysed by pyruvate dehydrogenase E2 component (dihydrolipoyllysine-residue acetyltransferase): sucB (HPC72_05750).
* Alternative to steps 1-3: Pyruvate => Acetyl-CoA. Pyruvate + CoA + NAD+ <=> Acetyl-CoA + CO2 + NADH + H+ (R00209, EC 1.2.1.104). Catalysed by pyruvate dehydrogenase E1 component: aceE; dihydrolipoyl dehydrogenase: lpdA (HPC72_05745); pyruvate dehydrogenase E2 component (dihydrolipoyllysine-residue acetyltransferase): sucB.
4) Enzyme N6-(dihydrolipoyl)lysine <=> Enzyme N6-(lipoyl)lysine. Enzyme N6-(dihydrolipoyl)lysine + NAD+ <=> Enzyme N6-(lipoyl)lysine + NADH + H+ (R07618, EC 1.8.1.4). Catalysed by dihydrolipoyl dehydrogenase: lpdA.

[Phosphate acetyltransferase-acetate kinase pathway, acetyl-CoA => acetate (module M00579, complete in this genome)]
1) Acetyl-CoA <=> Acetyl phosphate. Acetyl-CoA + Orthophosphate <=> CoA + Acetyl phosphate (R00230, EC 2.3.1.8). Catalysed by phosphate acetyltransferase: pta (HPC72_02665).
2) Acetyl phosphate <=> Acetate. ATP + Acetate <=> ADP + Acetyl phosphate (R00315, EC 2.7.2.1). Catalysed by acetate kinase: HPC72_02660.

[Further reactions]
* Pyruvate <=> Phosphoenolpyruvate. ATP + Pyruvate + Orthophosphate <=> AMP + Phosphoenolpyruvate + Diphosphate (R00206, EC 2.7.9.1). Catalysed by pyruvate, orthophosphate dikinase: HPC72_01520.
* Oxaloacetate <=> (S)-Malate. (S)-Malate + NAD+ <=> Oxaloacetate + NADH + H+ (R00342, EC 1.1.1.37). Catalysed by malate dehydrogenase: HPC72_03250.
* Phosphoenolpyruvate => Pyruvate. ATP + Pyruvate <=> ADP + Phosphoenolpyruvate (R00200, EC 2.7.1.40). Catalysed by pyruvate kinase: pyk (HPC72_04870).
* Acetyl phosphate => Acetate. Acetyl phosphate + H2O <=> Acetate + Orthophosphate (R00317, EC 3.6.1.7). Catalysed by acylphosphatase: HPC72_03005.
* Acetyl-CoA + Formate <=> Pyruvate. Acetyl-CoA + Formate <=> CoA + Pyruvate (R00212, EC 2.3.1.54). Catalysed by formate C-acetyltransferase: HPC72_05715.
* (S)-Malate <=> Pyruvate. (S)-Malate + NAD+ <=> Pyruvate + CO2 + NADH + H+ (R00214, EC 1.1.1.38). Catalysed by malate dehydrogenase (oxaloacetate-decarboxylating): HPC72_07250.
* Acetyl-CoA => Malonyl-CoA. ATP + Acetyl-CoA + HCO3- <=> ADP + Orthophosphate + Malonyl-CoA (R00742, EC 6.4.1.2). Catalysed by acetyl-CoA/propionyl-CoA/long-chain acyl-CoA carboxylase, biotin carboxylase, biotin carboxyl carrier protein: HPC72_05320.
* Acetyl-CoA => alpha-Isopropylmalate. alpha-Isopropylmalate + CoA <=> Acetyl-CoA + 3-Methyl-2-oxobutanoic acid + H2O (R01213, EC 2.3.3.13). Catalysed by 2-isopropylmalate synthase: leuA (HPC72_04420), HPC72_07095.
* Phosphoenolpyruvate => Pyruvate. Nucleoside triphosphate + Pyruvate <=> NDP + Phosphoenolpyruvate (R02320, EC 2.7.1.40). Catalysed by pyruvate kinase: pyk.
* Oxaloacetate <=> Phosphoenolpyruvate. GTP + Oxaloacetate <=> GDP + Phosphoenolpyruvate + CO2 (R00431, EC 4.1.1.32). Catalysed by phosphoenolpyruvate carboxykinase (GTP): HPC72_01225.
* Oxaloacetate <=> Phosphoenolpyruvate. ITP + Oxaloacetate <=> IDP + Phosphoenolpyruvate + CO2 (R00726, EC 4.1.1.32). Catalysed by phosphoenolpyruvate carboxykinase (GTP): HPC72_01225.
* (S)-Malate <=> Fumarate. (S)-Malate <=> Fumarate + H2O (R01082, EC 4.2.1.2). Catalysed by fumarate hydratase, class II: fumC (HPC72_03590).
* (S)-Lactate => Pyruvate. (S)-Lactate + 2 Ferricytochrome c <=> Pyruvate + 2 Ferrocytochrome c + 2 H+ (R00196, EC 1.1.2.3). Catalysed by L-lactate dehydrogenase (cytochrome): HPC72_08280.
* (S)-Lactate <=> Pyruvate. (S)-Lactate + NAD+ <=> Pyruvate + NADH + H+ (R00703, EC 1.1.1.27). Catalysed by L-lactate dehydrogenase: HPC72_06615.
* (R)-S-Lactoylglutathione => (R)-Lactate. (R)-S-Lactoylglutathione + H2O <=> Glutathione + (R)-Lactate (R01736, EC 3.1.2.6). Catalysed by hydroxyacylglutathione hydrolase: HPC72_05550.

[Compounds on the reference map, across all species]
Pyruvate; Acetyl-CoA; Acetate; Oxaloacetate; Succinate; Formate; Thiamin diphosphate; Phosphoenolpyruvate; Malonyl-CoA; Acetaldehyde; Fumarate; (S)-Malate; (S)-Lactate; Acetyl phosphate; (R)-Lactate; Acetoacetyl-CoA; (S)-Lactaldehyde; Ethanol; Methylglyoxal; (R)-Lactaldehyde; (R)-2-Hydroxybutane-1,2,4-tricarboxylate; (R)-2-Ethylmalate; alpha-Isopropylmalate; Acetylenedicarboxylate; (R)-S-Lactoylglutathione; 2-Hydroxyethylenedicarboxylate; 2-(alpha-Hydroxyethyl)thiamine diphosphate; Acetyl adenylate; 2-Propylmalate; Enzyme N6-(lipoyl)lysine; Enzyme N6-(dihydrolipoyl)lysine; [Dihydrolipoyllysine-residue acetyltransferase] S-acetyldihydrolipoyllysine

[Modules complete in this genome]
* Phosphate acetyltransferase-acetate kinase pathway, acetyl-CoA => acetate (M00579)
* Pyruvate oxidation, pyruvate => acetyl-CoA (M00307)

[Related pathways]
* Glycolysis / Gluconeogenesis; Citrate cycle (TCA cycle); Fatty acid biosynthesis; Alanine, aspartate and glutamate metabolism; Glycine, serine and threonine metabolism; Valine, leucine and isoleucine biosynthesis; Lysine biosynthesis; Glyoxylate and dicarboxylate metabolism; Propanoate metabolism; Butanoate metabolism; Nicotinate and nicotinamide metabolism
